# beta-Lactam resistance - Salmonella bongori NCTC 12419
KEGG pathway sbg01501
Organism: Salmonella bongori NCTC 12419 (Prokaryotes > Bacteria > Enterobacteria > Salmonella)
The steps and any description are KEGG's general ones. This genome's genes are matched to them by orthology.
Class: Human Diseases > Drug resistance: antimicrobial

The beta-lactam antibiotics are the most widely used group of antibiotics, which exert their effect by interfering with the structural crosslinking of peptidoglycans in bacterial cell walls. Over the past decades, a rapid increase in the number of beta-lactam-resistant clinical isolates is observed. Bacterial resistance to beta-lactam antibiotics can be achieved by any of the following strategies: producing inactivating enzymes called beta-lactamases, altering the beta-lactam targets of penicillin-binding proteins (PBPs), reducing transport of beta-lactams into the periplasmic space via changes in porins, and using the mechanisms for exclusion of beta-lactams by way of efflux pumps. Resistance may result from intrinsic properties of organisms, through gene mutations, and through plasmid- and transposon-specified genes.

[Interactions and regulation (reference wiring, genes placed by orthology)]
- ompF activates beta-Lactam antibiotics.
- beta-Lactam antibiotics inhibits mrcA, pbpA/SBG_1745 [mrdA], ftsI/ftsI2 and the complex of acrB + acrA + tolC/yohG/SBG_0305 [oprM].
- beta-Lactam antibiotics indirectly activates ampG and mppA group (mppA, oppA, oppB, oppC, oppD, oppF).
- mppA group indirectly activates SBG_1047 [nagZ].
- ampG indirectly activates SBG_1047 [nagZ].
- ompC activates beta-Lactam antibiotics.
- SBG_3318 [bla2] inhibits beta-Lactam antibiotics.

[Genes]
- ompF (SBG_0853): outer membrane protein F precursor [K09476]
- ompC (SBG_2065): outer membrane protein C [K09475]
- ampG (SBG_0389): AmpG protein [K08218]
- SBG_1047: putative glycosyl hydrolase [K01207; EC 3.2.1.52]
- mppA (SBG_1529): periplasmic murein peptide-binding protein MppA [K15580]
- oppA (SBG_1608): periplasmic oligopeptide-binding protein precursor [K15580]
- oppB (SBG_1607): oligopeptide transport system permease protein OppB [K15581]
- oppC (SBG_1606): oligopeptide transport system permease protein [K15582]
- oppD (SBG_1605): oligopeptide transport ATP-binding protein OppD [K15583]
- oppF (SBG_1604): oligopeptide transport ATP-binding protein OppF [K10823]
- acrA (SBG_0420): acriflavin resistance protein A precursor [K03585]
- acrB (SBG_0419): acriflavin resistance protein B [K18138]
- SBG_0305: putative cation transport lipoprotein [K18139]
- yohG (SBG_1985): putative lipoprotein [K18139]
- tolC (SBG_2779): outer membrane protein TolC precursor [K12340]
- mrcA (SBG_3098): penicillin-binding protein 1A [K05366; EC 2.4.99.28, 3.4.16.4]
- pbpA (SBG_0548): penicillin-binding protein 2 [K05515; EC 3.4.16.4]
- SBG_1745: penicillin-binding protein [K05515; EC 3.4.16.4]
- ftsI (SBG_0111): penicillin-binding protein 3 precursor [K03587; EC 3.4.16.4]
- ftsI2 (SBG_1692): penicillin-binding protein [K03587; EC 3.4.16.4]
- SBG_3318: putative beta-lactamase [K17837; EC 3.5.2.6]

[Related pathways]
- Peptidoglycan biosynthesis
